GDP-alpha-D-mannose biosynthesis in Saprolegnia parasitica CBS 223.65

Class: Nucleotide-sugar biosynthesis. Proteins placed by automatic annotation (unreviewed entries).

Sub-pathway: alpha-D-mannose 1-phosphate from D-fructose 6-phosphate
Step 1 of 2: mannose-6-phosphate isomerase (EC 5.3.1.8). Genes: SPRG_07351 (A0A067CB82)
  D-mannose 6-phosphate = D-fructose 6-phosphate [RHEA:12356]
Step 2 of 2: phosphomannomutase (EC 5.4.2.8). Genes: SPRG_01015 (A0A067CWQ7)
  alpha-D-mannose 1-phosphate = D-mannose 6-phosphate [RHEA:11140]

Not placed at a step:
Other members. Genes: SPRG_01447 (A0A067CYE9)
